AMP biosynthesis via salvage pathway in Allobosea caraganae

Class: Purine metabolism. Proteins placed by automatic annotation (unreviewed entries).

Sub-pathway: AMP from ADP
Step 1 of 1: adenylate kinase (EC 2.7.4.3). Genes: adk (DWE98_03140, A0A370LC63)
  AMP + ATP = 2 ADP [RHEA:12973]

Sub-pathway: AMP from adenine
Step 1 of 1: adenine phosphoribosyltransferase (EC 2.4.2.7). Genes: apt (DWE98_11340, A0A370L6D8)
  AMP + diphosphate = 5-phospho-alpha-D-ribose 1-diphosphate + adenine [RHEA:16609]
